# RNA biosynthesis > DNA-dependent RNA polymerase (Pol) complexes > Pol II catalytic components > subunit 1

Organism: Capsicum annuum
Source: MapMan bin assignment (PLAZA 5.0)

Genes assigned to this bin (1):
- CAN.G890.26

Identifier: 15.1.2.1
Parent bin: RNA biosynthesis > DNA-dependent RNA polymerase (Pol) complexes > Pol II catalytic components
